One subsystem of EMBL GEMs Zavarzinella formosa DSM 19928, a genome-scale metabolic model of Zavarzinella formosa DSM 19928: 35 reactions and 21 genes.
The model file names no subsystems; reactions are grouped by the subsystem or pathway that their identifiers have in BiGG, VMH, KEGG or MetaCyc, so a group may be only a fragment of its pathway.

1. 23dhbsz3  Fe III import
   H+ [periplasm] + 2-3-dihydroxybenzoylserine trimer-Fe-III [extracellular space] → H+ [cytosol] + 2-3-dihydroxybenzoylserine trimer-Fe-III [periplasm]

2. 23dhbsz3 Fe III transport via ABC system periplasm
   ATP [cytosol] + H2O [cytosol] + 2-3-dihydroxybenzoylserine trimer-Fe-III [periplasm] → ADP [cytosol] + H+ [cytosol] + Phosphate [cytosol] + 2-3-dihydroxybenzoylserine trimer-Fe-III [cytosol]

3. Fe3dhbzs3 Fe III reduction and offloading
   Reduced riboflavin + 2 2-3-dihydroxybenzoylserine trimer-Fe-III → 2 Fe2+ + 2 H+ + Riboflavin + 2 2-3-dihydroxybenzoylserine trimer  (cytosol)

4. 23DHBS polymer hydrolase
   H2O + 2-3-dihydroxybenzoylserine trimer → 2,3-dihydroxybenzoylserine + 2-3-dihydroxybenzoylserine dimer  (cytosol)

5. 23DHBS polymer hydrolase
   H2O + 2-3-dihydroxybenzoylserine dimer → 2 2,3-dihydroxybenzoylserine  (cytosol)

6. Iron (Fe+2) transport out via proton antiport (periplasm)
   Fe2+ [cytosol] + H+ [periplasm] → H+ [cytosol] + Fe2+ [periplasm]
   Genes: WP_020468752.1

7. Iron (II) transport via ABC system (periplasm)
   ATP [cytosol] + H2O [cytosol] + Fe2+ [periplasm] → ADP [cytosol] + Fe2+ [cytosol] + H+ [cytosol] + Phosphate [cytosol]
   Genes: WP_020469247.1 or WP_020471752.1

8. FMNH2-dependent monooxygenase, EC 1.14.14.5
   Reduced FMN + Isethionic acid + O2 → FMN + Glycolaldehyde + H+ + H2O + Sulfite  (cytosol)
   Genes: WP_020468045.1

9. FMNH2-dependent monooxygenase (methanesulfonate), EC 1.14.14.5
   Reduced FMN + Methanesulfonate + O2 → Formaldehyde + FMN + H+ + H2O + Sulfite  (cytosol)
   Genes: WP_020468045.1

10. FMNH2-dependent monooxygenase (ethanesulfonate)
   Ethanesulfonate + Reduced FMN + O2 → Acetaldehyde + FMN + H+ + H2O + Sulfite  (cytosol)
   Genes: WP_020468045.1

11. Fe-enterobactin transport via ABC system (periplasm), EC 3.6.3.34
   ATP [cytosol] + H2O [cytosol] + Fe-enterobactin [periplasm] → ADP [cytosol] + Fe-enterobactin [cytosol] + H+ [cytosol] + Phosphate [cytosol]

12. Fe-enterobactin reduction (Fe(III)-unloading)
   2 Fe-enterobactin + Reduced riboflavin → 2 Enterochelin + 2 Fe2+ + 2 H+ + Riboflavin  (cytosol)

13. Enterochelin transport (secretion periplasm)
   Enterochelin [periplasm] + H+ [periplasm] → H+ [cytosol] + Enterochelin [extracellular space]
   Genes: WP_020470701.1

14. Potassium transport out via proton antiport (periplasm)
   Potassium [cytosol] + H+ [periplasm] → H+ [cytosol] + Potassium [periplasm]
   Genes: WP_020469028.1

15. Magnesium (Mg+2) ABC transporter (ubtake, periplasm), EC 3.6.3.2
   ATP [cytosol] + H2O [cytosol] + Magnesium [periplasm] → ADP [cytosol] + H+ [cytosol] + Magnesium [cytosol] + Phosphate [cytosol]
   Genes: WP_020473672.1 or WP_020475314.1

16. Molybdate transport via ABC system (periplasm), EC 3.6.3.29
   ATP [cytosol] + H2O [cytosol] + Molybdate [periplasm] → ADP [cytosol] + H+ [cytosol] + Molybdate [cytosol] + Phosphate [cytosol]
   Genes: WP_020470043.1 and WP_020475476.1 and WP_020475477.1 and WP_020475478.1

17. Sodium proton antiporter (H:NA is 2) (periplasm)
   Sodium [cytosol] + 2 H+ [periplasm] → 2 H+ [cytosol] + Sodium [periplasm]
   Genes: WP_020468212.1

18. Sodium transport out via proton antiport (cytoplasm to periplasm)
   Sodium [cytosol] + H+ [periplasm] → H+ [cytosol] + Sodium [periplasm]
   Genes: WP_020472162.1

19. Ammonia reversible transport (periplasm)
   Ammonium [periplasm] ⇌ Ammonium [cytosol]
   Genes: WP_086026139.1 (can also be spontaneous)

20. Phosphate reversible transport via symport (periplasm)
   H+ [periplasm] + Phosphate [periplasm] ⇌ H+ [cytosol] + Phosphate [cytosol]
   Genes: WP_020475430.1

21. Salmochelin S4 Fe III transport via ABC system periplasm
   ATP [cytosol] + H2O [cytosol] + Salmochelin-S4-Fe-III [periplasm] → ADP [cytosol] + H+ [cytosol] + Phosphate [cytosol] + Salmochelin-S4-Fe-III [cytosol]

22. Salmochelin S4 Fe III reduction Fe III unloading
   Reduced riboflavin + 2 Salmochelin-S4-Fe-III → 2 Fe2+ + 2 H+ + Riboflavin + 2 Salmochelin-S4  (cytosol)

23. Salmochelin S4 transport secretion periplasm
   H+ [periplasm] + Salmochelin-S4 [periplasm] → H+ [cytosol] + Salmochelin-S4 [extracellular space]

24. Sulfate transport via ABC system (periplasm), EC 3.6.3.25
   ATP [cytosol] + H2O [cytosol] + Sulfate [periplasm] → ADP [cytosol] + H+ [cytosol] + Phosphate [cytosol] + Sulfate [cytosol]
   Genes: (WP_020470043.1 and WP_020475476.1 and WP_020475477.1 and WP_020475478.1) or (WP_020475312.1 and WP_020475476.1 and WP_020475477.1 and WP_020475478.1)

25. Thiosulfate transport via ABC system (periplasm), EC 3.6.3.25
   ATP [cytosol] + H2O [cytosol] + Thiosulfate [periplasm] → ADP [cytosol] + H+ [cytosol] + Phosphate [cytosol] + Thiosulfate [cytosol]
   Genes: (WP_020470043.1 and WP_020475476.1 and WP_020475477.1 and WP_020475478.1) or (WP_020475312.1 and WP_020475476.1 and WP_020475477.1 and WP_020475478.1)

26. Cobalt II transport via ABC system periplasm I
   ATP [cytosol] + H2O [cytosol] + Co2+ [periplasm] → ADP [cytosol] + Co2+ [cytosol] + H+ [cytosol] + Phosphate [cytosol]
   Genes: WP_020468516.1 and WP_020468517.1 and WP_020469047.1

27. Cobalt (Co+2) transport out via proton antiport (periplasm)
   Co2+ [cytosol] + H+ [periplasm] → H+ [cytosol] + Co2+ [periplasm]
   Genes: WP_020468752.1

28. Copper (Cu+2) ABC transporter (periplasm), EC 3.6.3.4
   ATP [cytosol] + Cu2+ [cytosol] + H2O [cytosol] → ADP [cytosol] + H+ [cytosol] + Phosphate [cytosol] + Cu2+ [periplasm]
   Genes: WP_020476462.1

29. Copper transport in via permease (no H+)
   Cu2+ [periplasm] → Cu2+ [cytosol]

30. Manganese (Mn+2) transport out via proton antiport (periplasm)
   Mn2+ [cytosol] + H+ [periplasm] → H+ [cytosol] + Mn2+ [periplasm]
   Genes: WP_020468752.1

31. Manganese transport in via permease (no H+)
   Mn2+ [periplasm] → Mn2+ [cytosol]

32. Nickle (Ni+2) transport out via proton antiport (periplasm)
   Nickel [cytosol] + H+ [periplasm] → H+ [cytosol] + Nickel [periplasm]
   Genes: WP_020468752.1

33. Nickel transport via ABC system (uptake, periplasm), EC 3.6.3.24
   ATP [cytosol] + H2O [cytosol] + Nickel [periplasm] → ADP [cytosol] + H+ [cytosol] + Nickel [cytosol] + Phosphate [cytosol]
   Genes: WP_020473672.1 or (WP_020468516.1 and WP_020468517.1 and WP_020469047.1)

34. Zinc (Zn+2) transport out via proton antiport (periplasm)
   Zinc [cytosol] + H+ [periplasm] → H+ [cytosol] + Zinc [periplasm]
   Genes: WP_020468752.1

35. Zinc transport in via permease (no H+)
   Zinc [periplasm] → Zinc [cytosol]

Genes: WP_020468516.1, WP_020468517.1, WP_020469047.1, WP_020468752.1, WP_020476462.1, WP_020468045.1, WP_020469247.1, WP_020471752.1, WP_020470701.1, WP_020469028.1, WP_020473672.1, WP_020475314.1, WP_020470043.1, WP_020475476.1, WP_020475477.1, WP_020475478.1, WP_020468212.1, WP_020472162.1, WP_086026139.1, WP_020475430.1, WP_020475312.1

Subsystem: Inorganic Ion Transport and Metabolism